Protein modification > phosphorylation > protein kinase (Haspin)
Acer truncatum, MapMan bin assignment (PLAZA 5.0)

Identifier: 18.4.11
Parent bin: Protein modification > phosphorylation

Genes assigned to this bin (1):
- Atru.chr12.1555
